L-proline biosynthesis in Limnochorda pilosa

Class: Amino-acid biosynthesis. Proteins placed by automatic annotation (unreviewed entries).

Sub-pathway: L-glutamate 5-semialdehyde from L-glutamate
Step 1 of 2: glutamate 5-kinase (EC 2.7.2.11). Genes: proB (LIP_0787, A0A0K2SIK3)
  L-glutamate + ATP = L-glutamyl 5-phosphate + ADP [RHEA:14877]
Step 2 of 2: glutamate-5-semialdehyde dehydrogenase (EC 1.2.1.41). Genes: proA (LIP_0786, A0A0K2SHR0)
  L-glutamate 5-semialdehyde + phosphate + NADP(+) = L-glutamyl 5-phosphate + NADPH + H(+) [RHEA:19541]

Sub-pathway: L-proline from L-glutamate 5-semialdehyde
Step 1 of 1: pyrroline-5-carboxylate reductase (EC 1.5.1.2). Genes: proC (LIP_2544, A0A0K2SNG2)
  L-proline + NADP(+) = (S)-1-pyrroline-5-carboxylate + NADPH + 2 H(+) [RHEA:14109]
  L-proline + NAD(+) = (S)-1-pyrroline-5-carboxylate + NADH + 2 H(+) [RHEA:14105]
